Organism: Arabidopsis lyrata

Inferred computationally, by protein orthology, from the curated rice pathway; names of forms and residue numbers follow that pathway's proteins.

Steps (the source gives no order):

Reaction 1: Transcription of LIC
Outputs: LOC9323652
Location: nucleoplasm
Negative regulators: BZR/BES
Where:
  BZR/BES = any of Homologues of BES like (LOC_Os07g39220), LOC9323818
  Homologues of BES like (LOC_Os07g39220) = any of LOC9325070, LOC9313834, LOC9303064, LOC9326392
Follows, from another pathway: Phospho BZR/BES is dephosphorylated

Reaction 2: Transcription of HSFA2D
Outputs: Homologues of HSFA2D
Location: nucleoplasm
Where:
  Homologues of HSFA2D = any of HSFA2D (LOC9299706), HSFA2D (LOC9321592), HSFA2D (fgenesh1_pg.C_scaffold_5002781), HSFA2D (fgenesh2_kg.5__1540__AT3G51910.1)

Reaction 3: Transcription of WOX6
Outputs: Homologues of WOX6
Location: nucleoplasm
Negative regulators: OsHOX1-OsHOX28
Where:
  Homologues of WOX6 = any of WOX6 (Al_scaffold_0006_1694), WOX6 (LOC9320468)
  OsHOX1-OsHOX28 = complex of Homologues of OsHOX1, Ghost homologue of OsHOX28
  Homologues of OsHOX1 = any of OsHOX1 (fgenesh2_kg.8__61__AT5G47370.1), OsHOX1 (LOC9304137)

Reaction 4: Expression of OsEXPA5
Outputs: Homologues of EXPB5
Location: basolateral plasma membrane
Where:
  Homologues of EXPB5 = any of EXPB5 (fgenesh1_pm.C_scaffold_4002225), EXPB5 (LOC9312635)

Members (16): Al_scaffold_0006_1694, LOC9299706, LOC9303064, LOC9304137, LOC9312635, LOC9313834, LOC9320468, LOC9321592, LOC9323652, LOC9323818, LOC9325070, LOC9326392, fgenesh1_pg.C_scaffold_5002781, fgenesh1_pm.C_scaffold_4002225, fgenesh2_kg.5__1540__AT3G51910.1, fgenesh2_kg.8__61__AT5G47370.1

Name of the pathway: Shoot (tiller) formation and regulation of tiller angle
Plant Reactome R-ALY-9924451; GO: gravitropism (GO:0009630)

Parent pathway: Shoot gravitropism: development, growth, and architecture of shoot in response to gravity